One subsystem of EMBL GEMs Gloeomargarita lithophora Alchichica D10, a genome-scale metabolic model of Gloeomargarita lithophora Alchichica D10: 16 reactions and 19 genes.
The model file names no subsystems; reactions are grouped by the subsystem or pathway that their identifiers have in BiGG, VMH, KEGG or MetaCyc, so a group may be only a fragment of its pathway.

reaction | equation | compartment | EC | gene rule | PMID
Calcium transport via ABC system | ATP [cytosol] + H2O [cytosol] + Calcium [extracellular space] → ADP [cytosol] + Calcium [cytosol] + H+ [cytosol] + Phosphate [cytosol] | several | 3.6.3.8 | WP_071454746.1 | -
Cytochrome c oxidase, synechocystis (2 protons) | 4 H+ [cytosol] + 0.5 O2 [periplasm] + 2 Ferrocytochrome c6 [periplasm] → 2 H+ [periplasm] + H2O [periplasm] + 2 Ferricytochrome c6 [periplasm] | several | - | WP_071453462.1 and WP_071453463.1 and WP_071453464.1 | -
Glucose dehydrogenase (ubiquinone-8 as acceptor) (periplasm) | Ubiquinone-8 [cytosol] + D-Glucose [periplasm] + H2O [periplasm] → Ubiquinol-8 [cytosol] + D-Gluconate [periplasm] + H+ [periplasm] | several | - | WP_071455037.1 | -
NADH dehydrogenase (ubiquinone-8 ) | H+ + Nicotinamide adenine dinucleotide - reduced + Ubiquinone-8 → Nicotinamide adenine dinucleotide + Ubiquinol-8 | cytosol | - | WP_071453466.1 or WP_071454941.1 | -
NADPH Quinone Reductase (Ubiquinone-8) | H+ + Nicotinamide adenine dinucleotide phosphate - reduced + Ubiquinone-8 → Nicotinamide adenine dinucleotide phosphate + Ubiquinol-8 | cytosol | - | WP_071453879.1 | -
NAD transhydrogenase | Nicotinamide adenine dinucleotide + Nicotinamide adenine dinucleotide phosphate - reduced → Nicotinamide adenine dinucleotide - reduced + Nicotinamide adenine dinucleotide phosphate | cytosol | 1.6.1.3 | WP_071454432.1 or (WP_071454482.1 and WP_099092540.1) or (WP_071455451.1 and WP_099092540.1) or (WP_071454482.1 and WP_071455451.1 and WP_099092540.1) | -
QRr | H+ + Nicotinamide adenine dinucleotide phosphate - reduced + Ubiquinone → Nicotinamide adenine dinucleotide phosphate + Ubiquinol | cytosol | - | WP_071455713.1 | -
NAD(P) transhydrogenase | Nicotinamide adenine dinucleotide - reduced [cytosol] + Nicotinamide adenine dinucleotide phosphate [cytosol] + 2 H+ [extracellular space] → 2 H+ [cytosol] + Nicotinamide adenine dinucleotide [cytosol] + Nicotinamide adenine dinucleotide phosphate - reduced [cytosol] | several | 1.6.1.1 | WP_071454482.1 and WP_099092540.1 | -
NAD(P) transhydrogenase (periplasm) | Nicotinamide adenine dinucleotide - reduced [cytosol] + Nicotinamide adenine dinucleotide phosphate [cytosol] + 2 H+ [periplasm] → 2 H+ [cytosol] + Nicotinamide adenine dinucleotide [cytosol] + Nicotinamide adenine dinucleotide phosphate - reduced [cytosol] | several | 1.6.1.1 | WP_071454482.1 and WP_099092540.1 | -
Thioredoxin reductase (NADPH) | H+ + Nicotinamide adenine dinucleotide phosphate - reduced + Oxidized thioredoxin → Nicotinamide adenine dinucleotide phosphate + Reduced thioredoxin | cytosol | 1.8.1.9 | WP_071453103.1 or WP_071453552.1 or WP_071453962.1 | -
Cytochrome oxidase bd (plastocianine-8  2 protons) (periplasm) | 0.5 O2 + Plastoquinol → H2O + Plastoquinone | periplasm | - | WP_071455378.1 and WP_084111811.1 | -
NAD(P)H dehydrogenase (plastoquinone-8 & 3 protons) (periplasm) | 4 H+ [cytosol] + Nicotinamide adenine dinucleotide phosphate - reduced [cytosol] + Plastoquinone [periplasm] → Nicotinamide adenine dinucleotide phosphate [cytosol] + 3 H+ [periplasm] + Plastoquinol [periplasm] | several | - | - | -
NADH dehydrogenase (menaquinone-8 & 0 protons) | H+ + Menaquinone 8 + Nicotinamide adenine dinucleotide - reduced → Menaquinol 8 + Nicotinamide adenine dinucleotide | cytosol | - | WP_071453698.1 | -
Trithionate Reductase | Menaquinol 8 [cytosol] + Trithionate [periplasm] → 4 H+ [cytosol] + Menaquinone 8 [cytosol] + Sulfite [periplasm] + Thiosulfate [periplasm] | several | - | - | -
NADPH Quinone Reductase (Menaquinone-8) | H+ + Menaquinone 8 + Nicotinamide adenine dinucleotide phosphate - reduced → Menaquinol 8 + Nicotinamide adenine dinucleotide phosphate | cytosol | - | WP_071453698.1 | -
Thiosulfate Dehydrogenase ubiquinone 8  periplasm | Ubiquinol-8 [cytosol] + 2 H+ [periplasm] + Thiosulfate [periplasm] → 2 H+ [cytosol] + Ubiquinone-8 [cytosol] + Hydrogen sulfide [periplasm] + Sulfite [periplasm] | several | - | - | -

Genes: WP_071454746.1, WP_071453462.1, WP_071453463.1, WP_071453464.1, WP_071455378.1, WP_084111811.1, WP_071455037.1, WP_071453698.1, WP_071453466.1, WP_071454941.1, WP_071453879.1, WP_071454432.1, WP_071454482.1, WP_099092540.1, WP_071455451.1, WP_071455713.1, WP_071453103.1, WP_071453552.1, WP_071453962.1

Subsystem: Oxidative Phosphorylation